Pathway: Flagellar assembly - Borreliella bissettii
KEGG pathway bbs02040
Organism: Borreliella bissettii (Prokaryotes > Bacteria > Spirochaetota > Borreliella)
Projected from a reference pathway through KEGG orthologs, so not all of it need apply to this organism.
Only part of this genome's gene assignments is listed here.
Class: Cellular Processes > Cell motility

Genes
  flgB (BbiDN127_0294): flagellar basal-body rod protein FlgB [K02387]
  flgC (BbiDN127_0293): flagellar basal-body rod protein FlgC [K02388]
  BbiDN127_0284: flagellar hook capping family protein [K02389]
  BbiDN127_0283: flagellar hook protein FlgE [K02390]
  BbiDN127_0790: flagellar basal-body rod protein [K02391]
  flgG (BbiDN127_0789): flagellar basal-body rod protein FlgG [K02392]
  BbiDN127_0787: flagellar P-ring family protein [K02394]
  flgJ (BbiDN127_0786): flagellum-specific muramidase [K02395]
  flgK (BbiDN127_0178): flagellar hook-associated protein FlgK [K02396]
  flgL (BbiDN127_0179): flagellar hook-associated protein 3 [K02397]
  flhA (BbiDN127_0271): flagellar biosynthesis protein FlhA [K02400]
  flhB (BbiDN127_0272): flagellar biosynthetic protein FlhB [K02401]
  BbiDN127_0145: Bacterial flagellin [K02406]
  BbiDN127_0146: Flagellar hook-associated protein 2 (HAP2) [K02407]
  fliE (BbiDN127_0292): flagellar hook-basal body complex protein [K02408]
  fliF (BbiDN127_0291): flagellar M-ring protein FliF [K02409]
  BbiDN127_0221: fliG C-terminal domain protein [K02410]
  fliG (BbiDN127_0290): flagellar motor switch protein FliG [K02410]
  BbiDN127_0289: flagellar assembly FliH family protein [K02411]
  fliI (BbiDN127_0288): flagellar protein export ATPase FliI [K02412; EC 7.4.2.8]
  BbiDN127_0279: flagellar basal body-associated FliL family protein [K02415]
  fliM (BbiDN127_0278): flagellar motor switch protein FliM [K02416]
  fliN (BbiDN127_0277): flagellar motor switch protein FliN [K02417]
  fliZ (BbiDN127_0276): flagellar biosynthesis protein [K02418]
  fliP (BbiDN127_0275): flagellar biosynthetic protein FliP [K02419]
  fliQ (BbiDN127_0274): flagellar biosynthetic protein FliQ [K02420]
  fliR (BbiDN127_0273): flagellar biosynthetic protein FliR [K02421]
  fliS (BbiDN127_0552): flagellar protein FliS [K02422]
  BbiDN127_0281: motility protein A [K02556]
  BbiDN127_0280: ompA family protein [K02557]
  rpoD (BbiDN127_0723): RNA polymerase primary sigma factor [K03086]
  rpoN (BbiDN127_0452): RNA polymerase sigma-54 factor [K03092]
